EMBL GEMs Bacillus soli NBRC 102451: Glycerophospholipid metabolism
Organism: Bacillus soli NBRC 102451
102 reactions and 14 genes.
The model file names no subsystems; reactions are grouped by the subsystem or pathway that their identifiers have in BiGG, VMH, KEGG or MetaCyc, so a group may be only a fragment of its pathway.

1. Acyl-(acyl carrier protein):phosphate acyltransferase (C12:0) (ACPPAT120)
   Dodecanoyl-ACP (n-C12:0ACP) + H+ + Phosphate => Acyl carrier protein + Dodecanoly-phosphate (n-C12:0)  (cytosol)
   Genes: WP_066068548.1

2. Acyl-phosphate:glycerol-3-phosphate acyltransferase (C12:0) (APG3PAT120)
   Dodecanoly-phosphate (n-C12:0) + Glycerol 3-phosphate => 1-dodecanoyl-sn-glycerol 3-phosphate + H+ + Phosphate  (cytosol)
   Genes: WP_066062622.1

3. 1-tetradecanoyl-sn-glycerol 3-phosphate O-acyltransferase (n-C12:0) (AGPAT120), EC 2.3.1.51
   1-dodecanoyl-sn-glycerol 3-phosphate + Dodecanoyl-ACP (n-C12:0ACP) => Acyl carrier protein + 1,2-didodecanoyl-sn-glycerol 3-phosphate  (cytosol)

4. CDP-diacylglycerol synthetase (n-C12:0) (DASYN120), EC 2.7.7.41
   CTP + H+ + 1,2-didodecanoyl-sn-glycerol 3-phosphate => CDP-1,2-didodecanoylglycerol + Diphosphate  (cytosol)
   Genes: WP_066063524.1

5. Phosphatidylserine syntase (n-C12:0) (PSSA120), EC 2.7.8.8
   CDP-1,2-didodecanoylglycerol + L-Serine => CMP + H+ + Phosphatidylserine (didodecanoyl, n-C12:0)  (cytosol)
   Genes: WP_066069852.1 or WP_084374935.1

6. Phosphatidylserine decarboxylase (n-C12:0) (PSD120), EC 4.1.1.65
   H+ + Phosphatidylserine (didodecanoyl, n-C12:0) => CO2 + Phosphatidylethanolamine (didodecanoyl, n-C12:0)  (cytosol)

7. Acyl-(acyl carrier protein):phosphate acyltransferase (C14:0) (ACPPAT140)
   H+ + Myristoyl-ACP (n-C14:0ACP) + Phosphate => Acyl carrier protein + Tetradecanoyl-phosphate (n-C14:0)  (cytosol)
   Genes: WP_066068548.1

8. Acyl-phosphate:glycerol-3-phosphate acyltransferase (C14:0) (APG3PAT140)
   Glycerol 3-phosphate + Tetradecanoyl-phosphate (n-C14:0) => 1-tetradecanoyl-sn-glycerol 3-phosphate + H+ + Phosphate  (cytosol)
   Genes: WP_066062622.1

9. 1-tetradecanoyl-sn-glycerol 3-phosphate O-acyltransferase (n-C14:0) (AGPAT140), EC 2.3.1.51
   1-tetradecanoyl-sn-glycerol 3-phosphate + Myristoyl-ACP (n-C14:0ACP) => Acyl carrier protein + 1,2-ditetradecanoyl-sn-glycerol 3-phosphate  (cytosol)

10. CDP-diacylglycerol synthetase (n-C14:0) (DASYN140), EC 2.7.7.41
   CTP + H+ + 1,2-ditetradecanoyl-sn-glycerol 3-phosphate => CDP-1,2-ditetradecanoylglycerol + Diphosphate  (cytosol)
   Genes: WP_066063524.1

11. Phosphatidylglycerol synthase (n-C14:0) (PGSA140)
   CDP-1,2-ditetradecanoylglycerol + Glycerol 3-phosphate => CMP + H+ + Phosphatidylglycerophosphate (ditetradecanoyl, n-C14:0)  (cytosol)

12. Acyl-(acyl carrier protein):phosphate acyltransferase (C14:1) (ACPPAT141)
   H+ + Phosphate + Cis-tetradec-7-enoyl-[acyl-carrier protein] (n-C14:1) => Acyl carrier protein + Tetradecanoyl-phosphate (n-C14:1)  (cytosol)
   Genes: WP_066068548.1

13. Acyl-phosphate:glycerol-3-phosphate acyltransferase (C14:1) (APG3PAT141)
   Glycerol 3-phosphate + Tetradecanoyl-phosphate (n-C14:1) => 1-tetradec-7-enoyl-sn-glycerol 3-phosphate + H+ + Phosphate  (cytosol)
   Genes: WP_066062622.1

14. 1-tetradec-7-enoyl-sn-glycerol 3-phosphate O-acyltransferase (n-C14:1) (AGPAT141), EC 2.3.1.51
   1-tetradec-7-enoyl-sn-glycerol 3-phosphate + Cis-tetradec-7-enoyl-[acyl-carrier protein] (n-C14:1) => Acyl carrier protein + 1,2-ditetradec-7-enoyl-sn-glycerol 3-phosphate  (cytosol)

15. Acyl-(acyl carrier protein):phosphate acyltransferase (C16:0) (ACPPAT160)
   H+ + Palmitoyl-ACP (n-C16:0ACP) + Phosphate => Acyl carrier protein + Hexadecanoyl-phosphate (n-C16:0)  (cytosol)
   Genes: WP_066068548.1

16. Acyl-phosphate:glycerol-3-phosphate acyltransferase (C16:0) (APG3PAT160)
   Glycerol 3-phosphate + Hexadecanoyl-phosphate (n-C16:0) => 1-hexadecanoyl-sn-glycerol 3-phosphate + H+ + Phosphate  (cytosol)
   Genes: WP_066062622.1

17. 1-hexadecanoyl-sn-glycerol 3-phosphate O-acyltransferase (n-C16:0) (AGPAT160), EC 2.3.1.51
   1-hexadecanoyl-sn-glycerol 3-phosphate + Palmitoyl-ACP (n-C16:0ACP) => Acyl carrier protein + 1,2-dihexadecanoyl-sn-glycerol 3-phosphate  (cytosol)
   Genes: WP_066060933.1

18. CDP-diacylglycerol synthetase (n-C16:0) (DASYN160), EC 2.7.7.41
   CTP + H+ + 1,2-dihexadecanoyl-sn-glycerol 3-phosphate => CDP-1,2-dihexadecanoylglycerol + Diphosphate  (cytosol)
   Genes: WP_066063524.1

19. Phosphatidylserine syntase (n-C16:0) (PSSA160), EC 2.7.8.8
   CDP-1,2-dihexadecanoylglycerol + L-Serine => CMP + H+ + Phosphatidylserine (dihexadecanoyl, n-C16:0)  (cytosol)
   Genes: WP_066069852.1 or WP_084374935.1

20. Phosphatidylserine decarboxylase (n-C16:0) (PSD160), EC 4.1.1.65
   H+ + Phosphatidylserine (dihexadecanoyl, n-C16:0) => CO2 + Phosphatidylethanolamine (dihexadecanoyl, n-C16:0)  (cytosol)

21. Acyl-(acyl carrier protein):phosphate acyltransferase (C16:1) (ACPPAT161)
   H+ + Cis-hexadec-9-enoyl-[acyl-carrier protein] (n-C16:1) + Phosphate => Acyl carrier protein + Hexadecanoyl-phosphate (n-C16:1)  (cytosol)
   Genes: WP_066068548.1

22. Acyl-phosphate:glycerol-3-phosphate acyltransferase (C16:1) (APG3PAT161)
   Glycerol 3-phosphate + Hexadecanoyl-phosphate (n-C16:1) => 1-hexadec-9-enoyl-sn-glycerol 3-phosphate + H+ + Phosphate  (cytosol)
   Genes: WP_066062622.1

23. 1-hexadec-7-enoyl-sn-glycerol 3-phosphate O-acyltransferase (n-C16:1) (AGPAT161), EC 2.3.1.51
   1-hexadec-9-enoyl-sn-glycerol 3-phosphate + Cis-hexadec-9-enoyl-[acyl-carrier protein] (n-C16:1) => Acyl carrier protein + 1,2-dihexadec-9-enoyl-sn-glycerol 3-phosphate  (cytosol)
   Genes: WP_066060933.1

24. CDP-diacylglycerol synthetase (n-C16:1) (DASYN161), EC 2.7.7.41
   CTP + H+ + 1,2-dihexadec-9-enoyl-sn-glycerol 3-phosphate => CDP-1,2-dihexadec-9-enoylglycerol + Diphosphate  (cytosol)
   Genes: WP_066063524.1

25. Phosphatidylserine syntase (n-C16:1) (PSSA161), EC 2.7.8.8
   CDP-1,2-dihexadec-9-enoylglycerol + L-Serine => CMP + H+ + Phosphatidylserine (dihexadec-9-enoyl, n-C16:1)  (cytosol)
   Genes: WP_066069852.1 or WP_084374935.1

26. Phosphatidylserine decarboxylase (n-C16:1) (PSD161), EC 4.1.1.65
   H+ + Phosphatidylserine (dihexadec-9-enoyl, n-C16:1) => CO2 + Phosphatidylethanolamine (dihexadec-9enoyl, n-C16:1)  (cytosol)

27. Acyl-(acyl carrier protein):phosphate acyltransferase (C18:0) (ACPPAT180)
   H+ + Octadecanoyl-ACP (n-C18:0ACP) + Phosphate => Acyl carrier protein + Octadecanoyl-phosphate (n-C18:0)  (cytosol)
   Genes: WP_066068548.1

28. Acyl-phosphate:glycerol-3-phosphate acyltransferase (C18:0) (APG3PAT180)
   Glycerol 3-phosphate + Octadecanoyl-phosphate (n-C18:0) => 1-octadecanoyl-sn-glycerol 3-phosphate + H+ + Phosphate  (cytosol)
   Genes: WP_066062622.1

29. 1-octadecanoyl-sn-glycerol 3-phosphate O-acyltransferase (n-C18:0) (AGPAT180), EC 2.3.1.51
   1-octadecanoyl-sn-glycerol 3-phosphate + Octadecanoyl-ACP (n-C18:0ACP) => Acyl carrier protein + 1,2-dioctadecanoyl-sn-glycerol 3-phosphate  (cytosol)
   Genes: WP_066060933.1

30. CDP-diacylglycerol synthetase (n-C18:0) (DASYN180), EC 2.7.7.41
   CTP + H+ + 1,2-dioctadecanoyl-sn-glycerol 3-phosphate => CDP-1,2-dioctadecanoylglycerol + Diphosphate  (cytosol)
   Genes: WP_066063524.1

31. Phosphatidylglycerol synthase (n-C18:0) (PGSA180), EC 2.7.8.5
   CDP-1,2-dioctadecanoylglycerol + Glycerol 3-phosphate => CMP + H+ + Phosphatidylglycerophosphate (dioctadecanoyl, n-C18:0)  (cytosol)

32. Phosphatidylserine syntase (n-C18:0) (PSSA180), EC 2.7.8.8
   CDP-1,2-dioctadecanoylglycerol + L-Serine => CMP + H+ + Phosphatidylserine (dioctadecanoyl, n-C18:0)  (cytosol)
   Genes: WP_066069852.1 or WP_084374935.1

33. Phosphatidylserine decarboxylase (n-C18:0) (PSD180), EC 4.1.1.65
   H+ + Phosphatidylserine (dioctadecanoyl, n-C18:0) => CO2 + Phosphatidylethanolamine (dioctadecanoyl, n-C18:0)  (cytosol)

34. Acyl-(acyl carrier protein):phosphate acyltransferase (C18:1) (ACPPAT181)
   H+ + Cis-octadec-11-enoyl-[acyl-carrier protein] (n-C18:1) + Phosphate => Acyl carrier protein + Octadecanoyl-phosphate (n-C18:1)  (cytosol)
   Genes: WP_066068548.1

35. Acyl-phosphate:glycerol-3-phosphate acyltransferase (C18:1) (APG3PAT181)
   Glycerol 3-phosphate + Octadecanoyl-phosphate (n-C18:1) => 1-octadec-11-enoyl-sn-glycerol 3-phosphate + H+ + Phosphate  (cytosol)
   Genes: WP_066062622.1

36. 1-octadec-7-enoyl-sn-glycerol 3-phosphate O-acyltransferase (n-C18:1) (AGPAT181), EC 2.3.1.51
   1-octadec-11-enoyl-sn-glycerol 3-phosphate + Cis-octadec-11-enoyl-[acyl-carrier protein] (n-C18:1) => Acyl carrier protein + 1,2-dioctadec-11-enoyl-sn-glycerol 3-phosphate  (cytosol)
   Genes: WP_066060933.1

37. CDP-diacylglycerol synthetase (n-C18:1) (DASYN181), EC 2.7.7.41
   CTP + H+ + 1,2-dioctadec-11-enoyl-sn-glycerol 3-phosphate => CDP-1,2-dioctadec-11-enoylglycerol + Diphosphate  (cytosol)
   Genes: WP_066063524.1

38. Phosphatidylglycerol synthase (n-C18:1) (PGSA181), EC 2.7.8.5
   CDP-1,2-dioctadec-11-enoylglycerol + Glycerol 3-phosphate => CMP + H+ + Phosphatidylglycerophosphate (dioctadec-11-enoyl, n-C18:1)  (cytosol)

39. Phosphatidylserine syntase (n-C18:1) (PSSA181), EC 2.7.8.8
   CDP-1,2-dioctadec-11-enoylglycerol + L-Serine => CMP + H+ + Phosphatidylserine (dioctadec-11-enoyl, n-C18:1)  (cytosol)
   Genes: WP_066069852.1 or WP_084374935.1

40. Phosphatidylserine decarboxylase (n-C18:1) (PSD181), EC 4.1.1.65
   H+ + Phosphatidylserine (dioctadec-11-enoyl, n-C18:1) => CO2 + Phosphatidylethanolamine (dioctadec-11-enoyl, n-C18:1)  (cytosol)

41. Lysophospholipase L2 (2-acylglycerophosphotidate, n-C12:0) (LPLIPAL2A120), EC 3.1.1.5
   2-dodecanoyl-sn-glycerol 3-phosphate + H2O => Dodecanoate (n-C12:0) + Glycerol 3-phosphate + 2 H+  (cytosol)

42. 2-acyl-glycerophospho-glycerol acyltransferase (n-C12:0) (2AGPGAT120)
   2-Acyl-sn-glycero-3-phosphoglycerol (n-C12:0) + ATP + Dodecanoate (n-C12:0) => AMP + Phosphatidylglycerol (didodecanoyl, n-C12:0) + Diphosphate  (cytosol)
   Genes: WP_066074595.1

43. Glycerol-3-phosphate acyltransferase (C12:0) (G3PAT120), EC 2.3.1.15
   Dodecanoyl-ACP (n-C12:0ACP) + Glycerol 3-phosphate => 1-dodecanoyl-sn-glycerol 3-phosphate + Acyl carrier protein  (cytosol)
   Genes: WP_066068548.1

44. Glycerol-3-phosphate acyltransferase (C14:0) (G3PAT140), EC 2.3.1.15
   Glycerol 3-phosphate + Myristoyl-ACP (n-C14:0ACP) => 1-tetradecanoyl-sn-glycerol 3-phosphate + Acyl carrier protein  (cytosol)
   Genes: WP_066068548.1

45. Glycerol-3-phosphate acyltransferase (C16:0) (G3PAT160), EC 2.3.1.15
   Glycerol 3-phosphate + Palmitoyl-ACP (n-C16:0ACP) => 1-hexadecanoyl-sn-glycerol 3-phosphate + Acyl carrier protein  (cytosol)
   Genes: WP_066068548.1 or WP_066071367.1

46. Glycerol-3-phosphate acyltransferase (C16:1) (G3PAT161), EC 2.3.1.15
   Glycerol 3-phosphate + Cis-hexadec-9-enoyl-[acyl-carrier protein] (n-C16:1) => 1-hexadec-9-enoyl-sn-glycerol 3-phosphate + Acyl carrier protein  (cytosol)
   Genes: WP_066068548.1 or WP_066071367.1

47. Glycerol-3-phosphate acyltransferase (C18:0) (G3PAT180), EC 2.3.1.15
   Glycerol 3-phosphate + Octadecanoyl-ACP (n-C18:0ACP) => 1-octadecanoyl-sn-glycerol 3-phosphate + Acyl carrier protein  (cytosol)
   Genes: WP_066068548.1 or WP_066071367.1

48. Glycerol-3-phosphate acyltransferase (C18:1) (G3PAT181), EC 2.3.1.15
   Glycerol 3-phosphate + Cis-octadec-11-enoyl-[acyl-carrier protein] (n-C18:1) => 1-octadec-11-enoyl-sn-glycerol 3-phosphate + Acyl carrier protein  (cytosol)
   Genes: WP_066068548.1 or WP_066071367.1

49. Glycerol-3-phosphate dehydrogenase (NAD) (G3PD1), EC 1.1.1.94
   Glycerol 3-phosphate + NAD+ <=> Dihydroxyacetone phosphate + H+ + NADH  (cytosol)
   Genes: WP_066060947.1 or WP_066067463.1

50. Glycerol 3 phosphate dehydrogenase  menaquinone 7 (G3PD4)
   Glycerol 3-phosphate + Menaquinone 7 => Dihydroxyacetone phosphate + Menaquinol 7  (cytosol)
   Genes: WP_066069322.1

51. Lysophospholipase L2 (2-acylglycerophosphotidate, n-C14:0) (LPLIPAL2A140), EC 3.1.1.5
   2-tetradecanoyl-sn-glycerol 3-phosphate + H2O => Glycerol 3-phosphate + 2 H+ + Tetradecanoate (n-C14:0)  (cytosol)

52. 2-acyl-glycerophospho-ethanolamine acyltransferase (n-C14:0) (2AGPEAT140)
   2-Acyl-sn-glycero-3-phosphoethanolamine (n-C14:0) + ATP + Tetradecanoate (n-C14:0) => AMP + Phosphatidylethanolamine (ditetradecanoyl, n-C14:0) + Diphosphate  (cytosol)
   Genes: WP_066074595.1

53. 2-acyl-glycerophospho-glycerol acyltransferase (n-C14:0) (2AGPGAT140)
   2-Acyl-sn-glycero-3-phosphoglycerol (n-C14:0) + ATP + Tetradecanoate (n-C14:0) => AMP + Phosphatidylglycerol (ditetradecanoyl, n-C14:0) + Diphosphate  (cytosol)
   Genes: WP_066074595.1

54. Lysophospholipase L2 (2-acylglycerophosphotidate, n-C14:1) (LPLIPAL2A141), EC 3.1.1.5
   2-tetradec-7-enoyl-sn-glycerol 3-phosphate + H2O => Glycerol 3-phosphate + 2 H+ + Tetradecenoate (n-C14:1)  (cytosol)

55. 2-acyl-glycerophospho-ethanolamine acyltransferase (n-C14:1) (2AGPEAT141)
   2-Acyl-sn-glycero-3-phosphoethanolamine (n-C14:1) + ATP + Tetradecenoate (n-C14:1) => AMP + Phosphatidylethanolamine (ditetradec-7-enoyl, n-C14:1) + Diphosphate  (cytosol)
   Genes: WP_066074595.1

56. 2-acyl-glycerophospho-glycerol acyltransferase (n-C14:1) (2AGPGAT141)
   2-Acyl-sn-glycero-3-phosphoglycerol (n-C14:1) + ATP + Tetradecenoate (n-C14:1) => AMP + Phosphatidylglycerol (ditetradec-7-enoyl, n-C14:1) + Diphosphate  (cytosol)
   Genes: WP_066074595.1

57. Lysophospholipase L2 (2-acylglycerophosphotidate, n-C16:0) (LPLIPAL2A160), EC 3.1.1.5
   2-hexadecanoyl-sn-glycerol 3-phosphate + H2O => Glycerol 3-phosphate + 2 H+ + Hexadecanoate (n-C16:0)  (cytosol)

58. 2-acyl-glycerophospho-ethanolamine acyltransferase (n-C16:0) (2AGPEAT160), EC 2.3.1.40
   2-Acyl-sn-glycero-3-phosphoethanolamine (n-C16:0) + ATP + Hexadecanoate (n-C16:0) => AMP + Phosphatidylethanolamine (dihexadecanoyl, n-C16:0) + Diphosphate  (cytosol)
   Genes: WP_066074595.1

59. 2-acyl-glycerophospho-glycerol acyltransferase (n-C16:0) (2AGPGAT160)
   2-Acyl-sn-glycero-3-phosphoglycerol (n-C16:0) + ATP + Hexadecanoate (n-C16:0) => AMP + Phosphatidylglycerol (dihexadecanoyl, n-C16:0) + Diphosphate  (cytosol)
   Genes: WP_066074595.1

60. Lysophospholipase L2 (2-acylglycerophosphotidate, n-C16:1) (LPLIPAL2A161)
   2-hexadec-9-enoyl-sn-glycerol 3-phosphate + H2O => Glycerol 3-phosphate + 2 H+ + Hexadecenoate (n-C16:1)  (cytosol)

61. 2-acyl-glycerophospho-glycerol acyltransferase (n-C16:1) (2AGPGAT161)
   2-Acyl-sn-glycero-3-phosphoglycerol (n-C16:1) + ATP + Hexadecenoate (n-C16:1) => AMP + Phosphatidylglycerol (dihexadec-9-enoyl, n-C16:1) + Diphosphate  (cytosol)
   Genes: WP_066074595.1

62. Lysophospholipase L2 (2-acylglycerophosphotidate, n-C18:0) (LPLIPAL2A180), EC 3.1.1.5
   2-octadecanoyl-sn-glycerol 3-phosphate + H2O => Glycerol 3-phosphate + 2 H+ + Octadecanoate (n-C18:0)  (cytosol)

63. 2-acyl-glycerophospho-ethanolamine acyltransferase (n-C18:0) (2AGPEAT180), EC 2.3.1.40
   2-Acyl-sn-glycero-3-phosphoethanolamine (n-C18:0) + ATP + Octadecanoate (n-C18:0) => AMP + Phosphatidylethanolamine (dioctadecanoyl, n-C18:0) + Diphosphate  (cytosol)
   Genes: WP_066074595.1

64. 2-acyl-glycerophospho-glycerol acyltransferase (n-C18:0) (2AGPGAT180)
   2-Acyl-sn-glycero-3-phosphoglycerol (n-C18:0) + ATP + Octadecanoate (n-C18:0) => AMP + Phosphatidylglycerol (dioctadecanoyl, n-C18:0) + Diphosphate  (cytosol)
   Genes: WP_066074595.1

65. Lysophospholipase L2 (2-acylglycerophosphotidate, n-C18:1) (LPLIPAL2A181)
   2-octadec-11-enoyl-sn-glycerol 3-phosphate + H2O => Glycerol 3-phosphate + 2 H+ + Octadecenoate (n-C18:1)  (cytosol)

66. 2-acyl-glycerophospho-glycerol acyltransferase (n-C18:1) (2AGPGAT181)
   2-Acyl-sn-glycero-3-phosphoglycerol (n-C18:1) + ATP + Octadecenoate (n-C18:1) => AMP + Phosphatidylglycerol (dioctadec-11-enoyl, n-C18:1) + Diphosphate  (cytosol)
   Genes: WP_066074595.1

67. Lysophospholipase L2 (2-acylglycerophosphoethanolamine, n-C12:0) (LPLIPAL2E120)
   2-Acyl-sn-glycero-3-phosphoethanolamine (n-C12:0) + H2O => Dodecanoate (n-C12:0) + Sn-Glycero-3-phosphoethanolamine + H+  (cytosol)

68. Glycerophosphodiester phosphodiesterase (Glycerophosphoethanolamine) (GPDDA2), EC 3.1.4.46
   Sn-Glycero-3-phosphoethanolamine + H2O => Ethanolamine + Glycerol 3-phosphate + H+  (cytosol)
   Genes: WP_066063136.1 or WP_066069616.1

69. Lysophospholipase L2 (2-acylglycerophosphoethanolamine, n-C16:0) (LPLIPAL2E160), EC 3.1.1.5
   2-Acyl-sn-glycero-3-phosphoethanolamine (n-C16:0) + H2O => Sn-Glycero-3-phosphoethanolamine + H+ + Hexadecanoate (n-C16:0)  (cytosol)
   Genes: WP_066063293.1

70. Lysophospholipase L2 (2-acylglycerophosphoethanolamine, n-C16:1) (LPLIPAL2E161)
   2-Acyl-sn-glycero-3-phosphoethanolamine (n-C16:1) + H2O => Sn-Glycero-3-phosphoethanolamine + H+ + Hexadecenoate (n-C16:1)  (cytosol)

71. Lysophospholipase L2 (2-acylglycerophosphoethanolamine, n-C18:0) (LPLIPAL2E180), EC 3.1.1.5
   2-Acyl-sn-glycero-3-phosphoethanolamine (n-C18:0) + H2O => Sn-Glycero-3-phosphoethanolamine + H+ + Octadecanoate (n-C18:0)  (cytosol)
   Genes: WP_066063293.1

72. Lysophospholipase L2 (2-acylglycerophosphoethanolamine, n-C18:1) (LPLIPAL2E181)
   2-Acyl-sn-glycero-3-phosphoethanolamine (n-C18:1) + H2O => Sn-Glycero-3-phosphoethanolamine + H+ + Octadecenoate (n-C18:1)  (cytosol)

73. Lysophospholipase L2 (2-acylglycerophosphoglycerol, n-C18:1) (LPLIPAL2G181)
   2-Acyl-sn-glycero-3-phosphoglycerol (n-C18:1) + H2O => Glycerophosphoglycerol + H+ + Octadecenoate (n-C18:1)  (cytosol)

74. Glycerophosphodiester phosphodiesterase (Glycerophosphoglycerol) (GPDDA4), EC 3.1.4.46
   Glycerophosphoglycerol + H2O => Glycerol + Glycerol 3-phosphate + H+  (cytosol)
   Genes: WP_066063136.1 or WP_066069616.1

75. Phosphatidylglycerol phosphate phosphatase (periplasm, n-C14:0) (PGPP140pp)
   H2O + Phosphatidylglycerophosphate (ditetradecanoyl, n-C14:0) => Phosphatidylglycerol (ditetradecanoyl, n-C14:0) + Phosphate  (periplasm)

76. Phospholipase A1 (phosphatidylglycerol, n-C14:0) (periplasm) (PLIPA1G140pp)
   H2O + Phosphatidylglycerol (ditetradecanoyl, n-C14:0) => 2-Acyl-sn-glycero-3-phosphoglycerol (n-C14:0) + H+ + Tetradecanoate (n-C14:0)  (periplasm)

77. Phospholipase A2 (phosphatidylglycerol, n-C14:0) (periplasm) (PLIPA2G140pp)
   H2O + Phosphatidylglycerol (ditetradecanoyl, n-C14:0) => 1-Acyl-sn-glycero-3-phosphoglycerol (n-C14:0) + H+ + Tetradecanoate (n-C14:0)  (periplasm)

78. Lysophospholipase L1 (2-acylglycerophosphoglycerol, n-C14:0) (periplasm) (LPLIPAL1G140pp)
   1-Acyl-sn-glycero-3-phosphoglycerol (n-C14:0) + H2O => Glycerophosphoglycerol + H+ + Tetradecanoate (n-C14:0)  (periplasm)

79. Phosphatidylglycerol phosphate phosphatase (periplasm, n-C18:0) (PGPP180pp), EC 3.1.3.27
   H2O + Phosphatidylglycerophosphate (dioctadecanoyl, n-C18:0) => Phosphatidylglycerol (dioctadecanoyl, n-C18:0) + Phosphate  (periplasm)

80. Phospholipase A1 (phosphatidylglycerol, n-C18:0) (periplasm) (PLIPA1G180pp)
   H2O + Phosphatidylglycerol (dioctadecanoyl, n-C18:0) => 2-Acyl-sn-glycero-3-phosphoglycerol (n-C18:0) + H+ + Octadecanoate (n-C18:0)  (periplasm)

81. Phospholipase A2 (phosphatidylglycerol, n-C18:0) (periplasm) (PLIPA2G180pp)
   H2O + Phosphatidylglycerol (dioctadecanoyl, n-C18:0) => 1-Acyl-sn-glycero-3-phosphoglycerol (n-C18:0) + H+ + Octadecanoate (n-C18:0)  (periplasm)

82. Lysophospholipase L1 (2-acylglycerophosphoglycerol, n-C18:0) (periplasm) (LPLIPAL1G180pp)
   1-Acyl-sn-glycero-3-phosphoglycerol (n-C18:0) + H2O => Glycerophosphoglycerol + H+ + Octadecanoate (n-C18:0)  (periplasm)

83. Phosphatidylglycerol phosphate phosphatase (periplasm, n-C18:1) (PGPP181pp), EC 3.1.3.27
   H2O + Phosphatidylglycerophosphate (dioctadec-11-enoyl, n-C18:1) => Phosphatidylglycerol (dioctadec-11-enoyl, n-C18:1) + Phosphate  (periplasm)

84. Phospholipase A1 (phosphatidylglycerol, n-C18:1) (periplasm) (PLIPA1G181pp)
   H2O + Phosphatidylglycerol (dioctadec-11-enoyl, n-C18:1) => 2-Acyl-sn-glycero-3-phosphoglycerol (n-C18:1) + H+ + Octadecenoate (n-C18:1)  (periplasm)

85. Phospholipase A1 (phosphatidate, n-C12:0) (periplasm) (PLIPA1A120pp), EC 3.1.1.32
   H2O + 1,2-didodecanoyl-sn-glycerol 3-phosphate => 2-dodecanoyl-sn-glycerol 3-phosphate + Dodecanoate (n-C12:0)  (periplasm)

86. Phospholipase A1 (phosphatidate, n-C14:0) (periplasm) (PLIPA1A140pp), EC 3.1.1.32
   H2O + 1,2-ditetradecanoyl-sn-glycerol 3-phosphate => 2-tetradecanoyl-sn-glycerol 3-phosphate + Tetradecanoate (n-C14:0)  (periplasm)

87. Phospholipase A1 (phosphatidate, n-C14:1) (periplasm) (PLIPA1A141pp), EC 3.1.1.32
   H2O + 1,2-ditetradec-7-enoyl-sn-glycerol 3-phosphate => 2-tetradec-7-enoyl-sn-glycerol 3-phosphate + Tetradecenoate (n-C14:1)  (periplasm)

88. Phospholipase A1 (phosphatidate, n-C16:0) (periplasm) (PLIPA1A160pp), EC 3.1.1.32
   H2O + 1,2-dihexadecanoyl-sn-glycerol 3-phosphate => 2-hexadecanoyl-sn-glycerol 3-phosphate + Hexadecanoate (n-C16:0)  (periplasm)

89. Phospholipase A1 (phosphatidate, n-C16:1) (periplasm) (PLIPA1A161pp)
   H2O + 1,2-dihexadec-9-enoyl-sn-glycerol 3-phosphate => 2-hexadec-9-enoyl-sn-glycerol 3-phosphate + Hexadecenoate (n-C16:1)  (periplasm)

90. Phospholipase A1 (phosphatidate, n-C18:0) (periplasm) (PLIPA1A180pp), EC 3.1.1.32
   H2O + 1,2-dioctadecanoyl-sn-glycerol 3-phosphate => 2-octadecanoyl-sn-glycerol 3-phosphate + Octadecanoate (n-C18:0)  (periplasm)

91. Phospholipase A1 (phosphatidate, n-C18:1) (periplasm) (PLIPA1A181pp)
   H2O + 1,2-dioctadec-11-enoyl-sn-glycerol 3-phosphate => 2-octadec-11-enoyl-sn-glycerol 3-phosphate + Octadecenoate (n-C18:1)  (periplasm)

92. Phospholipase A1 (phosphatidylethanolamine, n-C12:0) (periplasm) (PLIPA1E120pp)
   H2O + Phosphatidylethanolamine (didodecanoyl, n-C12:0) => 2-Acyl-sn-glycero-3-phosphoethanolamine (n-C12:0) + Dodecanoate (n-C12:0) + H+  (periplasm)

93. Phospholipase A1 (phosphatidylethanolamine, n-C14:0) (periplasm) (PLIPA1E140pp)
   H2O + Phosphatidylethanolamine (ditetradecanoyl, n-C14:0) => 2-Acyl-sn-glycero-3-phosphoethanolamine (n-C14:0) + H+ + Tetradecanoate (n-C14:0)  (periplasm)

94. Phospholipase A1 (phosphatidylethanolamine, n-C14:1) (periplasm) (PLIPA1E141pp)
   H2O + Phosphatidylethanolamine (ditetradec-7-enoyl, n-C14:1) => 2-Acyl-sn-glycero-3-phosphoethanolamine (n-C14:1) + H+ + Tetradecenoate (n-C14:1)  (periplasm)

95. Phospholipase A1 (phosphatidylethanolamine, n-C16:0) (periplasm) (PLIPA1E160pp), EC 3.1.1.32
   H2O + Phosphatidylethanolamine (dihexadecanoyl, n-C16:0) => 2-Acyl-sn-glycero-3-phosphoethanolamine (n-C16:0) + H+ + Hexadecanoate (n-C16:0)  (periplasm)

96. Phospholipase A1 (phosphatidylethanolamine, n-C16:1) (periplasm) (PLIPA1E161pp)
   H2O + Phosphatidylethanolamine (dihexadec-9enoyl, n-C16:1) => 2-Acyl-sn-glycero-3-phosphoethanolamine (n-C16:1) + H+ + Hexadecenoate (n-C16:1)  (periplasm)

97. Phospholipase A1 (phosphatidylethanolamine, n-C18:0) (periplasm) (PLIPA1E180pp), EC 3.1.1.32
   H2O + Phosphatidylethanolamine (dioctadecanoyl, n-C18:0) => 2-Acyl-sn-glycero-3-phosphoethanolamine (n-C18:0) + H+ + Octadecanoate (n-C18:0)  (periplasm)

98. Phospholipase A1 (phosphatidylethanolamine, n-C18:1) (periplasm) (PLIPA1E181pp)
   H2O + Phosphatidylethanolamine (dioctadec-11-enoyl, n-C18:1) => 2-Acyl-sn-glycero-3-phosphoethanolamine (n-C18:1) + H+ + Octadecenoate (n-C18:1)  (periplasm)

99. Phospholipase A1 (phosphatidylglycerol, n-C12:0) (periplasm) (PLIPA1G120pp)
   H2O + Phosphatidylglycerol (didodecanoyl, n-C12:0) => 2-Acyl-sn-glycero-3-phosphoglycerol (n-C12:0) + Dodecanoate (n-C12:0) + H+  (periplasm)

100. Phospholipase A1 (phosphatidylglycerol, n-C14:1) (periplasm) (PLIPA1G141pp)
   H2O + Phosphatidylglycerol (ditetradec-7-enoyl, n-C14:1) => 2-Acyl-sn-glycero-3-phosphoglycerol (n-C14:1) + H+ + Tetradecenoate (n-C14:1)  (periplasm)

101. Phospholipase A1 (phosphatidylglycerol, n-C16:0) (periplasm) (PLIPA1G160pp)
   H2O + Phosphatidylglycerol (dihexadecanoyl, n-C16:0) => 2-Acyl-sn-glycero-3-phosphoglycerol (n-C16:0) + H+ + Hexadecanoate (n-C16:0)  (periplasm)

102. Phospholipase A1 (phosphatidylglycerol, n-C16:1) (periplasm) (PLIPA1G161pp)
   H2O + Phosphatidylglycerol (dihexadec-9-enoyl, n-C16:1) => 2-Acyl-sn-glycero-3-phosphoglycerol (n-C16:1) + H+ + Hexadecenoate (n-C16:1)  (periplasm)